Protein biosynthesis > ribosome biogenesis > small ribosomal subunit (SSU) > SSU proteome > component RPS3a
Petunia axillaris, MapMan bin assignment (PLAZA 5.0)

Identifier: 17.1.3.1.4
Parent bin: Protein biosynthesis > ribosome biogenesis > small ribosomal subunit (SSU) > SSU proteome

Genes assigned to this bin (5):
Peaxi162Scf00070g00087, Peaxi162Scf01064g00021, Peaxi162Scf00520g00052, Peaxi162Scf00171g01023, Peaxi162Scf00328g00820
